Caffeine metabolism - Varanus komodoensis (Komodo dragon)
KEGG pathway vko00232
Organism: Varanus komodoensis (Komodo dragon) (Eukaryotes > Animals > Reptiles > Squamata)
Projected from a reference pathway through KEGG orthologs, so not all of it need apply to this organism.
Class: Metabolism > Biosynthesis of other secondary metabolites

## Reactions
- 1-Methylxanthine => 1-Methyluric acid. 1-Methylxanthine + H2O + Oxygen <=> 1-Methyluric acid + Hydrogen peroxide (R07942, EC 1.17.3.2). Catalysed by xanthine dehydrogenase/oxidase: XDH (123026876).
- 1,3,7-Trimethyluric acid => 3,6,8-Trimethylallantoin. 1,3,7-Trimethyluric acid + Oxygen + 2 H2O <=> 3,6,8-Trimethylallantoin + CO2 + Hydrogen peroxide (R07981, EC 1.7.3.3). Catalysed by urate oxidase: 123024487.
- 1,7-Dimethylxanthine <=> 5-Acetylamino-6-formylamino-3-methyluracil (R07940, EC 2.3.1.5). Catalysed by arylamine N-acetyltransferase: 123022336, 123022377.
- 1,7-Dimethylxanthine => 1,7-Dimethyluric acid. 1,7-Dimethylxanthine + Oxygen + H2O <=> 1,7-Dimethyluric acid + Hydrogen peroxide (R07977, EC 1.17.3.2). Catalysed by xanthine dehydrogenase/oxidase: XDH.
- Theobromine => 3,7-Dimethyluric acid. Theobromine + H2O + Oxygen <=> 3,7-Dimethyluric acid + Hydrogen peroxide (R07978, EC 1.17.3.2). Catalysed by xanthine dehydrogenase/oxidase: XDH.
- 7-Methylxanthine => 7-Methyluric acid. 7-Methylxanthine + Oxygen + H2O <=> 7-Methyluric acid + Hydrogen peroxide (R07979, EC 1.17.3.2). Catalysed by xanthine dehydrogenase/oxidase: XDH.
